Lipopolysaccharide biosynthesis in Plantimonas leprariae

Class: Bacterial outer membrane biogenesis. Proteins placed by automatic annotation (unreviewed entries).

Member: 3-deoxy-8-phosphooctulonate synthase (EC 2.5.1.55). Genes: kdsA (F6X38_22760, A0A7V7PK41)
  D-arabinose 5-phosphate + phosphoenolpyruvate + H2O = 3-deoxy-alpha-D-manno-2-octulosonate-8-phosphate + phosphate [RHEA:14053]
